Organism: Rattus norvegicus (translated from human by orthology)

Regulation collected from pathway and interaction resources:
1. Signalling regulators without a cited paper, each acts on [this gene product]: Trim24 [PhosphoPoint]
2. Myc (Myc proto-oncogene protein) induces transcription of [this gene product] [DoRothEA-A, ENCODE-proximal, HTRI, HTRIdb, RegNetwork, TFactS, TRED, DoRothEA confidence A; PMID 11983916, 12695333, 14519204]
3. Esr1 regulates transcription of [this gene product] [HTRIdb; PMID 18414489]
4. Foxp3 regulates transcription of [this gene product] [HTRIdb; PMID 20554955]
5. Binding partners, no direction known: A6HRJ3 [HPRD, SPIKE; PMID 16169070, 16713569]; A6JE40 [HPRD, SPIKE; PMID 16169070]; Aplp1 [HPRD, SPIKE; PMID 16169070]; Crmp1 [HPRD, SPIKE; PMID 16169070]; Eef1a1 [HPRD, SPIKE; PMID 16169070]; Eef1a1l1 [HPRD, SPIKE; PMID 16169070]; Eef1a1l2 [HPRD, SPIKE; PMID 16169070]; Gbp2 [HPRD, SPIKE; PMID 16169070]; Lrif1 [HPRD, SPIKE; PMID 16169070]; Sat1 [HPRD, SPIKE; PMID 16169070]; Tle1 [HPRD, SPIKE; PMID 16169070]; Unc119 [HPRD, SPIKE; PMID 16169070]

Target: AC095947.1
Identifier: A0A8I6A3Z7